# SCRG1
Organism: Ovis aries

Receptors in cell-cell communication lists:
BST1: listed by ConnectomeDB2025; inferred from the human pair; PMID 24413464
ENSOARG00020002333: listed by ConnectomeDB2025; inferred from the human pair; PMID 36178190